L-proline biosynthesis in Geobacillus genomosp. 3

Class: Amino-acid biosynthesis. Proteins placed by automatic annotation (unreviewed entries).

Sub-pathway: L-glutamate 5-semialdehyde from L-glutamate
Step 1 of 2: glutamate 5-kinase (EC 2.7.2.11). Genes: proB (M493_10490, S5Z087)
  L-glutamate + ATP = L-glutamyl 5-phosphate + ADP [RHEA:14877]
Step 2 of 2: glutamate-5-semialdehyde dehydrogenase (EC 1.2.1.41). Genes: proA (M493_10495, S5ZDR7)
  L-glutamate 5-semialdehyde + phosphate + NADP(+) = L-glutamyl 5-phosphate + NADPH + H(+) [RHEA:19541]

Sub-pathway: L-glutamate 5-semialdehyde from L-ornithine
Step 1 of 1: ornithine aminotransferase (EC 2.6.1.13). Genes: rocD (M493_01240, S5Z8T6)
  a 2-oxocarboxylate + L-ornithine = L-glutamate 5-semialdehyde + an L-alpha-amino acid [RHEA:13877]

Sub-pathway: L-proline from L-glutamate 5-semialdehyde
Step 1 of 1: pyrroline-5-carboxylate reductase (EC 1.5.1.2). Genes: proC (M493_12000, S5ZQB5), proC (M493_13060, S6A372)
  L-proline + NAD(+) = (S)-1-pyrroline-5-carboxylate + NADH + 2 H(+) [RHEA:14105]
  L-proline + NADP(+) = (S)-1-pyrroline-5-carboxylate + NADPH + 2 H(+) [RHEA:14109]
